Sphingolipid metabolism - Carlito syrichta (Philippine tarsier)
KEGG pathway csyr00600
Organism: Carlito syrichta (Philippine tarsier) (Eukaryotes > Animals > Mammals > Primates)
Projected from a reference pathway through KEGG orthologs, so not all of it need apply to this organism.
Class: Metabolism > Lipid metabolism

## Sphingosine biosynthesis (module M00099, complete in this genome)
1. Palmitoyl-CoA => 3-Dehydrosphinganine. Palmitoyl-CoA + L-Serine <=> 3-Dehydrosphinganine + CoA + CO2 (R01281, EC 2.3.1.50). Catalysed by serine palmitoyltransferase: SPTLC1 (103258925), SPTLC2 (103259391), SPTLC3 (103262527).
2. 3-Dehydrosphinganine => Sphinganine. Sphinganine + NADP+ <=> 3-Dehydrosphinganine + NADPH + H+ (R02978, EC 1.1.1.102). Catalysed by 3-dehydrosphinganine reductase: KDSR (103274702).
3. Sphinganine => Dihydroceramide. Acyl-CoA + Sphinganine <=> CoA + Dihydroceramide (R06517, EC 2.3.1.291, 2.3.1.297, 2.3.1.298, 2.3.1.299). Catalysed by sphingoid base N-stearoyltransferase: CERS1 (103255092); sphingoid base N-palmitoyltransferase: 103259017, CERS5 (103264586), CERS6 (103275446); very-long-chain ceramide synthase: CERS2 (103251381), CERS4 (103271525); very-long-chain ceramide synthase / ultra-long-chain ceramide synthase: CERS3 (103271544).
4. Dihydroceramide => N-Acylsphingosine. Dihydroceramide + 2 Ferrocytochrome b5 + Oxygen + 2 H+ <=> N-Acylsphingosine + 2 Ferricytochrome b5 + 2 H2O (R06519, EC 1.14.19.17). Catalysed by sphingolipid 4-desaturase/C4-monooxygenase: DEGS1 (103249512), DEGS2 (103251231).
5. N-Acylsphingosine => Sphingosine. N-Acylsphingosine + H2O <=> Fatty acid + Sphingosine (R01494, EC 3.5.1.23). Catalysed by alkaline ceramidase: ACER1 (103252390), ACER2 (103255663); acid ceramidase: ASAH1 (103263195); neutral ceramidase: ASAH2 (103273221).

## Lactosylceramide biosynthesis (module M00066, complete in this genome)
1. N-Acylsphingosine => Glucosylceramide. UDP-glucose + N-Acylsphingosine <=> UDP + Glucosylceramide (R01497, EC 2.4.1.80). Catalysed by ceramide glucosyltransferase: 103268268.
2. Glucosylceramide => Lactosylceramide. Glucosylceramide + UDP-alpha-D-galactose <=> Lactosylceramide + UDP (R03354, EC 2.4.1.274). Catalysed by beta-1,4-galactosyltransferase 6: B4GALT6 (103275965); beta-1,4-galactosyltransferase 5: B4GALT5 (103264306).

## Sphingosine degradation (module M00100, complete in this genome)
1. Sphingosine => Sphingosine 1-phosphate. Sphingosine + ATP <=> Sphingosine 1-phosphate + ADP (R01926, EC 2.7.1.91). Catalysed by sphingosine kinase: SPHK2 (103250049), SPHK1 (103250647).
2. Sphingosine 1-phosphate => Ethanolamine phosphate. Sphingosine 1-phosphate <=> Ethanolamine phosphate + Hexadecenal (R06516, EC 4.1.2.27). Catalysed by sphinganine-1-phosphate aldolase: SGPL1 (103253897).

## Sulfoglycolipids biosynthesis, ceramide/1-alkyl-2-acylglycerol => sulfatide/seminolipid (module M00067, complete in this genome)
1. N-Acylsphingosine => Galactosylceramide. UDP-alpha-D-galactose + N-Acylsphingosine <=> UDP + Galactosylceramide (R01500, EC 2.4.1.47). Catalysed by ceramide galactosyltransferase: UGT8 (103261614).
2. Galactosylceramide => Sulfatide. 3'-Phosphoadenylyl sulfate + Galactosylceramide <=> Adenosine 3',5'-bisphosphate + Sulfatide (R04017, EC 2.8.2.11). Catalysed by galactosylceramide sulfotransferase: GAL3ST1 (103258534).
3. New starting compound: 1-Alkyl-2-acylglycerol => Galactosyl-1-alkyl-2-acylglycerol. 1-Alkyl-2-acylglycerol + UDP-alpha-D-galactose <=> Galactosyl-1-alkyl-2-acylglycerol + UDP (R10804, EC 2.4.1.47). Catalysed by ceramide galactosyltransferase: UGT8.
4. Galactosyl-1-alkyl-2-acylglycerol => Seminolipid. 3'-Phosphoadenylyl sulfate + Galactosyl-1-alkyl-2-acylglycerol <=> Adenosine 3',5'-bisphosphate + Seminolipid (R10805, EC 2.8.2.11). Catalysed by galactosylceramide sulfotransferase: GAL3ST1.

## Further reactions
- Dihydroceramide => Sphinganine. Dihydroceramide + H2O <=> Fatty acid + Sphinganine (R06518, EC 3.5.1.23). Catalysed by dihydroceramidase: ACER3 (103266812); acid ceramidase: ASAH1; neutral ceramidase: ASAH2.
- Sphinganine => Sphinganine 1-phosphate. ATP + Sphinganine <=> ADP + Sphinganine 1-phosphate (R02976, EC 2.7.1.91). Catalysed by sphingosine kinase: SPHK2, SPHK1.
- Sphinganine 1-phosphate => Ethanolamine phosphate. Sphinganine 1-phosphate <=> Ethanolamine phosphate + Hexadecanal (R02464, EC 4.1.2.27). Catalysed by sphinganine-1-phosphate aldolase: SGPL1.
- Sphinganine 1-phosphate => Sphinganine. Sphinganine 1-phosphate + H2O <=> Sphinganine + Orthophosphate (R06520, EC 3.1.3.4). Catalysed by phospholipid phosphatase: PLPP3 (103255088), PLPP1 (103268236); sphingosine-1-phosphate phosphatase 1: SGPP1 (103268166); sphingosine-1-phosphate phosphotase 2: SGPP2 (103260071).
- Phytoceramide => Phytosphingosine. Phytoceramide + H2O <=> Fatty acid + Phytosphingosine (R06528, EC 3.5.1.23). Catalysed by acid ceramidase: ASAH1; neutral ceramidase: ASAH2.
- N-Acylsphingosine => Ceramide 1-phosphate. ATP + N-Acylsphingosine <=> ADP + Ceramide 1-phosphate (R01495, EC 2.7.1.138). Catalysed by ceramide kinase: CERK (103257452).
- Ceramide 1-phosphate => N-Acylsphingosine. Ceramide 1-phosphate + H2O <=> N-Acylsphingosine + Orthophosphate (R06522, EC 3.1.3.4). Catalysed by phospholipid phosphatase: PLPP3, PLPP1; sphingosine-1-phosphate phosphatase 1: SGPP1; sphingosine-1-phosphate phosphotase 2: SGPP2.
- Galactosylceramide => N-Acylsphingosine. Galactosylceramide + H2O <=> D-Galactose + N-Acylsphingosine (R03617, EC 3.2.1.46). Catalysed by galactosylceramidase: GALC (103276354).
- Sphingomyelin => N-Acylsphingosine. Sphingomyelin + H2O <=> N-Acylsphingosine + Choline phosphate (R02541, EC 3.1.4.12). Catalysed by sphingomyelin phosphodiesterase: SMPD1 (103267030); sphingomyelin phosphodiesterase 2: SMPD2 (103274987); sphingomyelin phosphodiesterase 3: SMPD3 (103269778); sphingomyelin phosphodiesterase 4: SMPD4 (103271346); ectonucleotide pyrophosphatase/phosphodiesterase family member 7: ENPP7 (103252833).
- N-Acylsphingosine <=> Sphingomyelin. N-Acylsphingosine + Phosphatidylcholine <=> Sphingomyelin + 1,2-Diacyl-sn-glycerol (R08969, EC 2.7.8.27). Catalysed by sphingomyelin synthase / ceramide phosphoethanolamine synthase / phosphatidylethanolamine phospholipase C: SGMS2 (103258321), SGMS1 (103273217).
- N-Acylsphingosine => Ceramide phosphoethanolamine. Phosphatidylethanolamine + N-Acylsphingosine <=> Ceramide phosphoethanolamine + 1,2-Diacyl-sn-glycerol (R13541, EC 2.7.8.48). Catalysed by sphingomyelin synthase / ceramide phosphoethanolamine synthase / phosphatidylethanolamine phospholipase C: SGMS2, SGMS1; ceramide phosphoethanolamine synthase / phosphatidylethanolamine phospholipase C: SAMD8 (103263881).
- Digalactosylceramide => Galactosylceramide. Digalactosylceramide + H2O <=> Galactosylceramide + D-Galactose (R04019, EC 3.2.1.22). Catalysed by alpha-galactosidase: GLA (103254976).
- Sulfatide => Galactosylceramide. Sulfatide + H2O <=> Galactosylceramide + Sulfate (R04856, EC 3.1.6.8). Catalysed by arylsulfatase A: ARSA (103273978).
- Digalactosylceramide => Digalactosylceramide sulfate. 3'-Phosphoadenylyl sulfate + Digalactosylceramide <=> Adenosine 3',5'-bisphosphate + Digalactosylceramide sulfate (R05105, EC 2.8.2.11). Catalysed by galactosylceramide sulfotransferase: GAL3ST1.
- Sphingosine => N-Acylsphingosine. Acyl-CoA + Sphingosine <=> CoA + N-Acylsphingosine (R01496, EC 2.3.1.291, 2.3.1.297, 2.3.1.298, 2.3.1.299). Catalysed by sphingoid base N-stearoyltransferase: CERS1; sphingoid base N-palmitoyltransferase: 103259017, CERS5, CERS6; very-long-chain ceramide synthase: CERS2, CERS4; very-long-chain ceramide synthase / ultra-long-chain ceramide synthase: CERS3.
- Sphingosine => Psychosine. UDP-alpha-D-galactose + Sphingosine <=> UDP + Psychosine (R01928, EC 2.4.1.47). Catalysed by ceramide galactosyltransferase: UGT8.
- Psychosine => Sphingosine. Psychosine + H2O <=> D-Galactose + Sphingosine (R13179, EC 3.2.1.46). Catalysed by galactosylceramidase: GALC.
- Glucosylceramide => N-Acylsphingosine. Glucosylceramide + H2O <=> D-Glucose + N-Acylsphingosine (R01498, EC 3.2.1.45). Catalysed by glucosylceramidase: GBA1 (103251502); non-lysosomal glucosylceramidase: GBA2 (103265466).
- Lactosylceramide => Glucosylceramide. Lactosylceramide + H2O <=> Glucosylceramide + D-Galactose (R03355, EC 3.2.1.23). Catalysed by beta-galactosidase: GLB1 (103272685).
- Lactosylceramide => Lactosylceramide sulfate. 3'-Phosphoadenylyl sulfate + Lactosylceramide <=> Adenosine 3',5'-bisphosphate + Lactosylceramide sulfate (R12960, EC 2.8.2.11). Catalysed by galactosylceramide sulfotransferase: GAL3ST1.
- Lactosylceramide sulfate => Lactosylceramide. Lactosylceramide sulfate + H2O <=> Lactosylceramide + Sulfate (R12961, EC 3.1.6.8). Catalysed by arylsulfatase A: ARSA.
- Lactosylceramide sulfate => Gangliotriaosylceramide-II3 sulfate. UDP-N-acetyl-D-galactosamine + Lactosylceramide sulfate <=> UDP + Gangliotriaosylceramide-II3 sulfate (R12962, EC 2.4.1.92). Catalysed by (N-Acetylneuraminyl)-galactosylglucosylceramide N-acetylgalactosaminyltransferase: B4GALNT1 (103263166).
- Gangliotriaosylceramide-II3 sulfate => Lactosylceramide sulfate. Gangliotriaosylceramide-II3 sulfate + H2O <=> Lactosylceramide sulfate + N-Acetyl-D-galactosamine (R12963, EC 3.2.1.52). Catalysed by hexosaminidase: HEXB (103263244), HEXA (103275453).
- Sphingosine 1-phosphate => Sphingosine. Sphingosine 1-phosphate + H2O <=> Sphingosine + Orthophosphate (R06521, EC 3.1.3.4). Catalysed by phospholipid phosphatase: PLPP3, PLPP1; sphingosine-1-phosphate phosphatase 1: SGPP1; sphingosine-1-phosphate phosphotase 2: SGPP2.
- GM4 => Galactosylceramide. Galactosylceramide + N-Acetylneuraminate <=> GM4 + H2O (R04018, EC 3.2.1.18). Catalysed by sialidase-1: NEU1 (103271293); sialidase-2/3/4: NEU4 (103251266), NEU3 (103263862), NEU2 (103267526).
- Globoside => alpha-D-Galactosyl-(1->4)-beta-D-galactosyl-(1->4)-beta-D-glucosyl-(1<->1)-ceramide. alpha-D-Galactosyl-(1->4)-beta-D-galactosyl-(1->4)-beta-D-glucosyl-(1<->1)-ceramide + N-Acetyl-D-galactosamine <=> Globoside + H2O (R04184, EC 3.2.1.52). Catalysed by hexosaminidase: HEXB, HEXA.
- alpha-D-Galactosyl-(1->4)-beta-D-galactosyl-(1->4)-beta-D-glucosyl-(1<->1)-ceramide => Lactosylceramide. alpha-D-Galactosyl-(1->4)-beta-D-galactosyl-(1->4)-beta-D-glucosyl-(1<->1)-ceramide + H2O <=> D-Galactose + Lactosylceramide (R03618, EC 3.2.1.22). Catalysed by alpha-galactosidase: GLA.
- D-Galactosyl-N-acetyl-D-galactosaminyl-(N-acetylneuraminyl)-D-galactosyl-D-glucosylceramide => N-Acetyl-D-galactosaminyl-(N-acetylneuraminyl)-D-galactosyl-D-glucosylceramide. D-Galactosyl-N-acetyl-D-galactosaminyl-(N-acetylneuraminyl)-D-galactosyl-D-glucosylceramide + H2O <=> N-Acetyl-D-galactosaminyl-(N-acetylneuraminyl)-D-galactosyl-D-glucosylceramide + D-Galactose (R04633, EC 3.2.1.23). Catalysed by beta-galactosidase: GLB1.
- N-Acetyl-D-galactosaminyl-(N-acetylneuraminyl)-D-galactosyl-D-glucosylceramide => GM3. N-Acetyl-D-galactosaminyl-(N-acetylneuraminyl)-D-galactosyl-D-glucosylceramide + H2O <=> GM3 + N-Acetyl-D-galactosamine (R04586, EC 3.2.1.52). Catalysed by hexosaminidase: HEXB, HEXA.
- GM3 => Lactosylceramide. Lactosylceramide + N-Acetylneuraminate <=> GM3 + H2O (R03491, EC 3.2.1.18). Catalysed by sialidase-1: NEU1; sialidase-2/3/4: NEU4, NEU3, NEU2.
- GA1 => GA2. GA1 + H2O <=> GA2 + D-Galactose (R05112, EC 3.2.1.23). Catalysed by beta-galactosidase: GLB1.
- GA2 => Lactosylceramide. GA2 + H2O <=> Lactosylceramide + N-Acetyl-D-galactosamine (R03492, EC 3.2.1.52). Catalysed by hexosaminidase: HEXB, HEXA.
- D-Glucosylsphingosine => Sphingosine. D-Glucosylsphingosine + H2O <=> D-Glucose + Sphingosine (R13178, EC 3.2.1.45). Catalysed by glucosylceramidase: GBA1; non-lysosomal glucosylceramidase: GBA2.

## Other genes on the map
- PSAP (103257021): prosaposin isoform X1 [K12382]
- PSAPL1 (103262345): proactivator polypeptide-like 1 [K12382]
- GM2A (103270286): ganglioside GM2 activator [K12383]

## Compounds on the reference map, across all species
L-Serine; Palmitoyl-CoA; N-Acylsphingosine; Sphingosine; Ethanolamine phosphate; Sphingomyelin; Sphinganine; Sphinganine 1-phosphate; Glucosylceramide; Lactosylceramide; Psychosine; Galactosylceramide; 3-Dehydrosphinganine; Ceramide 1-phosphate; D-Glucosylsphingosine; Globoside; Lactosylceramide sulfate; Sphingosyl-phosphocholine; GM3; alpha-D-Galactosyl-(1->4)-beta-D-galactosyl-(1->4)-beta-D-glucosyl-(1<->1)-ceramide; N-Acetyl-D-galactosaminyl-(N-acetylneuraminyl)-D-galactosyl-D-glucosylceramide; D-Galactosyl-N-acetyl-D-galactosaminyl-(N-acetylneuraminyl)-D-galactosyl-D-glucosylceramide; Ceramide 2-aminoethylphosphonate; Ceramide phosphoethanolamine; Sphingosine 1-phosphate; Sulfatide; Digalactosylceramide; Digalactosylceramide sulfate; GM4; GA2; GA1; Dihydroceramide; Phytosphingosine; Phytoceramide; Gangliotriaosylceramide-II3 sulfate; Oxidized ceramide

## Modules complete in this genome
- Lactosylceramide biosynthesis (M00066)
- Sphingosine biosynthesis (M00099)
- Sphingosine degradation (M00100)
- Sulfoglycolipids biosynthesis, ceramide/1-alkyl-2-acylglycerol => sulfatide/seminolipid (M00067)
- Ceramide biosynthesis (M00094)

## Related pathways
- Glycine, serine and threonine metabolism; Glycosphingolipid biosynthesis - lacto and neolacto series; Glycosphingolipid biosynthesis - globo and isoglobo series; Glycosphingolipid biosynthesis - ganglio series
